Pathway: Pyruvate metabolism - Scomber japonicus (chub mackerel)
KEGG pathway sjo00620
Organism: Scomber japonicus (chub mackerel) (Eukaryotes > Animals > Fishes > other Teleostei)
Genes are placed on KEGG's reference pathway by orthology. The organism may not use every step.
Class: Metabolism > Carbohydrate metabolism

Pyruvate oxidation, pyruvate => acetyl-CoA (module M00307, complete in this genome)
(1) Pyruvate + Thiamin diphosphate => 2-(alpha-Hydroxyethyl)thiamine diphosphate. Pyruvate + Thiamin diphosphate <=> 2-(alpha-Hydroxyethyl)thiamine diphosphate + CO2 (R00014, EC 1.2.4.1). Catalysed by pyruvate dehydrogenase E1 component subunit alpha: pdha1a (128371335), 128382123; pyruvate dehydrogenase E1 component subunit beta: pdhb (128355898).
(2) 2-(alpha-Hydroxyethyl)thiamine diphosphate + Enzyme N6-(lipoyl)lysine <=> [Dihydrolipoyllysine-residue acetyltransferase] S-acetyldihydrolipoyllysine + Thiamin diphosphate (R03270, EC 1.2.4.1). Catalysed by pyruvate dehydrogenase E1 component subunit alpha: pdha1a, 128382123; pyruvate dehydrogenase E1 component subunit beta: pdhb.
(3) [Dihydrolipoyllysine-residue acetyltransferase] S-acetyldihydrolipoyllysine <=> Acetyl-CoA + Enzyme N6-(dihydrolipoyl)lysine. Acetyl-CoA + Enzyme N6-(dihydrolipoyl)lysine <=> CoA + [Dihydrolipoyllysine-residue acetyltransferase] S-acetyldihydrolipoyllysine (R02569, EC 2.3.1.12). Catalysed by pyruvate dehydrogenase E2 component (dihydrolipoyllysine-residue acetyltransferase): dlat (128371391).
- Alternative to steps 1-3: Pyruvate => Acetyl-CoA. Pyruvate + CoA + NAD+ <=> Acetyl-CoA + CO2 + NADH + H+ (R00209, EC 1.2.1.104). Catalysed by pyruvate dehydrogenase E1 component subunit alpha: pdha1a, 128382123; pyruvate dehydrogenase E1 component subunit beta: pdhb; dihydrolipoyl dehydrogenase: dldh (128359160); pyruvate dehydrogenase E2 component (dihydrolipoyllysine-residue acetyltransferase): dlat.
(4) Enzyme N6-(dihydrolipoyl)lysine <=> Enzyme N6-(lipoyl)lysine. Enzyme N6-(dihydrolipoyl)lysine + NAD+ <=> Enzyme N6-(lipoyl)lysine + NADH + H+ (R07618, EC 1.8.1.4). Catalysed by dihydrolipoyl dehydrogenase: dldh.

Further reactions
- (S)-Malate <=> Pyruvate + CO2. (S)-Malate + NADP+ <=> Pyruvate + CO2 + NADPH + H+ (R00216, EC 1.1.1.40). Catalysed by malate dehydrogenase (oxaloacetate-decarboxylating)(NADP+): me1 (128365911), me3 (128367760).
- Oxaloacetate <=> (S)-Malate. (S)-Malate + NAD+ <=> Oxaloacetate + NADH + H+ (R00342, EC 1.1.1.37). Catalysed by malate dehydrogenase: 128376897, mdh1ab (128372742); malate dehydrogenase: mdh2 (128366371).
- Phosphoenolpyruvate => Pyruvate. ATP + Pyruvate <=> ADP + Phosphoenolpyruvate (R00200, EC 2.7.1.40). Catalysed by pyruvate kinase: pkmb (128359321), pklr (128366468), pkma (128356578).
- Acetyl phosphate => Acetate. Acetyl phosphate + H2O <=> Acetate + Orthophosphate (R00317, EC 3.6.1.7). Catalysed by acylphosphatase: acyp1 (128375404), 128354750, 128373124.
- Acetate <=> Acetyl adenylate. ATP + Acetate <=> Diphosphate + Acetyl adenylate (R00316, EC 6.2.1.1). Catalysed by acetyl-CoA synthetase: 128357721, acss2l (128369232), acss1 (128373218).
- Acetyl adenylate <=> Acetyl-CoA. Acetyl adenylate + CoA <=> AMP + Acetyl-CoA (R00236, EC 6.2.1.1). Catalysed by acetyl-CoA synthetase: 128357721, acss2l, acss1.
- Acetyl-CoA => Acetoacetyl-CoA. 2 Acetyl-CoA <=> CoA + Acetoacetyl-CoA (R00238, EC 2.3.1.9). Catalysed by acetyl-CoA C-acetyltransferase: acat1 (128371224), acat2 (128376778).
- (S)-Malate <=> Pyruvate. (S)-Malate + NAD+ <=> Pyruvate + CO2 + NADH + H+ (R00214, EC 1.1.1.38). Catalysed by malate dehydrogenase (oxaloacetate-decarboxylating): me2 (128364179).
- Pyruvate => Oxaloacetate. ATP + Pyruvate + HCO3- <=> ADP + Orthophosphate + Oxaloacetate (R00344, EC 6.4.1.1). Catalysed by pyruvate carboxylase: 128383301.
- Acetyl-CoA => Malonyl-CoA. ATP + Acetyl-CoA + HCO3- <=> ADP + Orthophosphate + Malonyl-CoA (R00742, EC 6.4.1.2). Catalysed by acetyl-CoA carboxylase / biotin carboxylase 2: acacb (128364143); acetyl-CoA carboxylase / biotin carboxylase 1: acaca (128371449).
- (R)-Lactate => Pyruvate. (R)-Lactate + 2 Ferricytochrome c <=> Pyruvate + 2 Ferrocytochrome c + 2 H+ (R00197, EC 1.1.2.4). Catalysed by D-lactate dehydrogenase (cytochrome): ldhd (128358681).
- Phosphoenolpyruvate => Pyruvate. Nucleoside triphosphate + Pyruvate <=> NDP + Phosphoenolpyruvate (R02320, EC 2.7.1.40). Catalysed by pyruvate kinase: pkmb, pklr, pkma.
- Oxaloacetate <=> Phosphoenolpyruvate. GTP + Oxaloacetate <=> GDP + Phosphoenolpyruvate + CO2 (R00431, EC 4.1.1.32). Catalysed by phosphoenolpyruvate carboxykinase (GTP): pck2 (128382061), pck1 (128355701).
- Oxaloacetate <=> Phosphoenolpyruvate. ITP + Oxaloacetate <=> IDP + Phosphoenolpyruvate + CO2 (R00726, EC 4.1.1.32). Catalysed by phosphoenolpyruvate carboxykinase (GTP): pck2, pck1.
- (S)-Malate <=> Fumarate. (S)-Malate <=> Fumarate + H2O (R01082, EC 4.2.1.2). Catalysed by fumarate hydratase, class II: fh (128361380).
- (S)-Lactate <=> Pyruvate. (S)-Lactate + NAD+ <=> Pyruvate + NADH + H+ (R00703, EC 1.1.1.27). Catalysed by L-lactate dehydrogenase: ldhba (128353074), 128358448, ldha (128358676).
- Ethanol <=> Acetaldehyde. Ethanol + NADP+ <=> Acetaldehyde + NADPH + H+ (R00746, EC 1.1.1.2). Catalysed by alcohol dehydrogenase (NADP+): akr1a1a (128364750), akr1a1b (128361864).
- Acetaldehyde <=> Acetate. Acetaldehyde + NAD+ + H2O <=> Acetate + NADH + H+ (R00710, EC 1.2.1.3). Catalysed by aldehyde dehydrogenase (NAD+): aldh3a2b (128371124), 128360808, 128360809, 128367035, aldh16a1 (128378962); aldehyde dehydrogenase family 9 member A1: aldh9a1b (128369091), aldh9a1a.1 (128361753); aldehyde dehydrogenase family 7 member A1: aldh7a1 (128361575).
- Ethanol <=> Acetaldehyde. Ethanol + NAD+ <=> Acetaldehyde + NADH + H+ (R00754, EC 1.1.1.1). Catalysed by S-(hydroxymethyl)glutathione dehydrogenase / alcohol dehydrogenase: 128362555, 128362574, 128375030, 128375031, 128375191.
- (R)-S-Lactoylglutathione => (R)-Lactate. (R)-S-Lactoylglutathione + H2O <=> Glutathione + (R)-Lactate (R01736, EC 3.1.2.6). Catalysed by hydroxyacylglutathione hydrolase: 128378222.
- (R)-Lactaldehyde <=> Methylglyoxal. (R)-Lactaldehyde + NAD+ <=> Methylglyoxal + NADH + H+ (R02527, EC 1.1.1.79). Catalysed by glyoxylate/hydroxypyruvate reductase: grhpra (128362521), grhprb (128377700).
- (R)-S-Lactoylglutathione <=> Methylglyoxal. (R)-S-Lactoylglutathione <=> Glutathione + Methylglyoxal (R02530, EC 4.4.1.5). Catalysed by lactoylglutathione lyase: 128361099, 128377525.

Compounds on the reference map, across all species
Pyruvate; Acetyl-CoA; Acetate; Oxaloacetate; Succinate; Formate; Thiamin diphosphate; Phosphoenolpyruvate; Malonyl-CoA; Acetaldehyde; Fumarate; (S)-Malate; (S)-Lactate; Acetyl phosphate; (R)-Lactate; Acetoacetyl-CoA; (S)-Lactaldehyde; Ethanol; Methylglyoxal; (R)-Lactaldehyde; (R)-2-Hydroxybutane-1,2,4-tricarboxylate; (R)-2-Ethylmalate; alpha-Isopropylmalate; Acetylenedicarboxylate; (R)-S-Lactoylglutathione; 2-Hydroxyethylenedicarboxylate; 2-(alpha-Hydroxyethyl)thiamine diphosphate; Acetyl adenylate; 2-Propylmalate; Enzyme N6-(lipoyl)lysine; Enzyme N6-(dihydrolipoyl)lysine; [Dihydrolipoyllysine-residue acetyltransferase] S-acetyldihydrolipoyllysine

Modules complete in this genome
- Pyruvate oxidation, pyruvate => acetyl-CoA (M00307)

Related pathways
- Glycolysis / Gluconeogenesis; Citrate cycle (TCA cycle); Fatty acid biosynthesis; Alanine, aspartate and glutamate metabolism; Glycine, serine and threonine metabolism; Valine, leucine and isoleucine biosynthesis; Glyoxylate and dicarboxylate metabolism; Propanoate metabolism; Butanoate metabolism; Nicotinate and nicotinamide metabolism
